# ABC transporters - Wolinella succinogenes
KEGG pathway wsu02010
Organism: Wolinella succinogenes (Prokaryotes > Bacteria > Campylobacterota > Wolinella)
Genes are placed on KEGG's reference pathway by orthology. The organism may not use every step.
Class: Environmental Information Processing > Membrane transport

[Interactions and regulation (reference wiring, genes placed by orthology)]
Orthophosphate is linked to the complex of pstB + PSTA + PSTC + pstS/PSTS (relation type not given).
Tungstate is linked to the complex of WS1372 [tupC] + WS1371 [tupB] + WS1370 [tupA] (relation type not given).
Orthophosphoric monoester is linked to the complex of WS1550 [phnC] + oppB/WS1553 [phnE] + WS1549 [phnD] (relation type not given).
Molybdate is linked to the complex of MODC + MODB/modB + MODA/WS0290 [modA] (relation type not given).
Lipopolysaccharide is linked to the complex of WS2099 [lptB] + WS2077 [lptG] + WS0675 [lptF] (relation type not given).
L-Valine/L-Leucine/L-Isoleucine is linked to the complex of LIVF + LIVG + LIVM + LIVH + LIVK (relation type not given).
D-Methionine is linked to the complex of WS1943 [metN] + CAC0985 + WS1945 [metQ] (relation type not given).
Nickel(2+) is linked to the complex of dppF/WS0988 [nikE] + OPP-1D + WS0986 [nikC]/WS0979 [nikC] + NIKB/WS0981 [nikB] + NIKA (relation type not given).
Phospholipid is linked to the complex of TTG2A/WS2022 [mlaF] + WS1969 [mlaE]/WS2023 [mlaE] + WS2021 [mlaD]/WS0897 [mlaD] (relation type not given).
Zinc cation is linked to the complex of WS1316 [znuC] + WS1315 [znuB] + WS1046 [znuA] (relation type not given).
Cobalt ion is linked to the complex of WS0648 [cbiQ] + WS0646 [cbiM] + WS0649 [cbiO] (relation type not given).
Nickel is linked to the complex of WS0648 [cbiQ] + WS0646 [cbiM] + WS0649 [cbiO] + WS0645 [cbiK] (relation type not given).

[Genes]
WS1370: PUTATIVE PERIPLASMIC PROTEIN [K05772]
WS1371: PUTATIVE ABC-TRANSPORT SYSTEM PERMEASE PROTEIN [K05773]
WS1372: PUTATIVE ABC-TRANSPORT SYSTEM ATP-BINDING PROTEIN [K06857; EC 7.3.2.6]
MODA (WS1810): MOLYBDATE-BINDING LIPOPROTEIN [K02020]
MODA (WS1809): MOLYBDATE PERIPLASMIC BINDING PROTEIN [K02020]
WS0290: PROX PROTEIN [K02020]
MODB (WS1804): MOLYBDENUM TRANSPORT SYSTEM PERMEASE [K02018]
modB (WS1808): PUTATIVE TRANSMEMBRANE PROTEIN [K02018]
MODC (WS1803): MOLYBDENUM TRANSPORT ATP-BINDING PROTEIN [K02017; EC 7.3.2.5]
WS2021: conserved hypothetical protein-Permease component of an ABC-transporter [K02067]
WS0897: hypothetical protein [K02067]
WS1969: ABC TRANSPORTER, PERMEASE PROTEIN [K02066]
WS2023: conserved hypothetical protein-ABC-type toluene export system, permease component [K02066]
WS2022: ABC TRANSPORTER, ATP-BINDING PROTEIN [K02065]
TTG2A (WS0110): TOLUENE TOLERANCE PROTEIN TTG2A [K02065]
pstS (WS0944): PHOSPHATE-BINDING PERIPLASMIC PROTEIN [K02040]
PSTS (WS0948): PERIPLASMIC PHOSPHATE BINDING PROTEIN [K02040]
pstS (WS0762): PUTATIVE PHOSPHATE ABC TRANSPORTER [K02040]
PSTC (WS0947): PHOSPHATE TRANSPORT PERMEASE [K02037]
PSTA (WS0946): PHOSPHATE TRANSPORT PERMEASE [K02038]
pstB (WS0945): PHOSPHATE ABC TRANSPORTER [K02036; EC 7.3.2.1]
WS1549: PHOSPHATE-BINDING PROTEIN OF PHOSPHONATE ABC TRANSPORTER [K02044]
WS1553: ALKYLPHOSPHONATE ABC TRANPORTER (PERMEASE) [K02042]
oppB (WS1551): hypothetical protein [K02042]
WS1550: PHOSPHONATES TRANSPORT SYSTEM [K02041; EC 7.3.2.2]
LIVK (WS1471): ABC TRANSPORT SYSTEM PERIPLASMIC BINDING PROTEIN [K01999]
LIVH (WS1470): ABC TRANSPORT SYSTEM PERMEASE PROTEIN [K01997]
LIVM (WS1468): ABC TRANSPORT SYSTEM PERMEASE PROTEIN [K01998]
LIVG (WS1467): ABC TRANSPORT SYSTEM ATP-BINDING PROTEIN [K01995]
LIVF (WS1466): ABC TRANSPORT SYSTEM ATP-BINDING PROTEIN [K01996]
WS1945: ABC-TRANSPORT PERIPLASMIC PROTEIN [K02073]
CAC0985 (WS1944): ABC TRANSPORTER PERMEASE COMPONENT [K02072]
WS1943: ABC TRANSPORT ATP-BINDING PROTEIN [K02071]
NIKA (WS0984): PUTATIVE NIKA PROTEIN [K15584]
NIKA (WS0982): PUTATIVE NIKA PROTEIN [K15584]
NIKB (WS0985): NICKEL TRANSPORT SYSTEM PERMEASE [K15585]
WS0981: OLIGOPEPTIDE ABC TRANSPORTER PERMEASE [K15585]
WS0986: OLIGOPEPTIDE ABC TRANSPORTER PERMEASE [K15586]
WS0979: OLIGOPEPTIDE ABC TRANSPORTER PERMEASE [K15586]
OPP-1D (WS0987): PUTATIVE OLIGOPEPTIDE TRANSPORTER [K15587; EC 7.2.2.11]
OPP-1D (WS0978): PUTATIVE OLIGOPEPTIDE TRANSPORTER [K15587; EC 7.2.2.11]
WS0988: OLIGOPEPTIDE ABC TRANSPORTER ATP-BINDING PROTEIN [K10824; EC 7.2.2.11]
dppF (WS0977): OLIGOPEPTIDE TRANSPORT ATP-BINDING PROTEIN APPF [K10824; EC 7.2.2.11]
WS0567: conserved hypothetical protein [K13893]
WS0568: PUTATIVE PERMEASE OF ABC TRANSPORTER [K13894]
WS0569: PUTATIVE PERMEASE OF ABC TRANSPORTER [K13895]
WS0570: ATP-BINDING COMPONENT OF ABC TRANSPORTER [K13896]
WS1046: ADHESION PROTEIN [K09815]
WS1315: ABC TRANSPORTER INTEGRAL MEMBRANE PROTEIN [K09816]
WS1316: ABC TRANSPORTER [K09817; EC 7.2.2.20]
WS0646: CBIM PROTEIN [K02007]
WS0648: hypothetical protein [K02008]
WS0649: COBALT TRANSPORT ATP-BINDING PROTEIN O [K02006]
WS0645: conserved hypothetical protein [K10094]
WS0647: hypothetical protein [K16915]
WS0675: conserved hypothetical protein [K07091]
WS2077: conserved hypothetical protein-PREDICTED PEMEASE [K11720]
WS2099: PUTATIVE ABC TRANSPORTER, ATP-BINDING PROTEIN [K06861; EC 7.5.2.5]
WS0147: conserved hypothetical protein [K09811]
WS0146: CELL DIVISION PROTEIN FTSE [K09812]
YBTP (WS1264): YBTP PROTEIN [K14698; EC 7.-.-.-]
YBTQ (WS1265): YBTQ PROTEIN [K14699; EC 7.-.-.-]
WS0256: MULTIDRUG RESISTANCE PROTEIN MSBA [K11085; EC 7.5.2.6]
WS1418: PROBABLE TRANSMEMBRANE ATP-BINDING ABC TRANSPORTER PROTEIN [K05685; EC 7.6.2.-]
